# Riboflavin metabolism - Tepidanaerobacter acetatoxydans Re1
KEGG pathway tae00740
Organism: Tepidanaerobacter acetatoxydans Re1 (Prokaryotes > Bacteria > Clostridia > Tepidanaerobacter)
Genes are placed on KEGG's reference pathway by orthology. The organism may not use every step.
Class: Metabolism > Metabolism of cofactors and vitamins

[Riboflavin biosynthesis, plants and bacteria, GTP => riboflavin/FMN/FAD (module M00125, partly present)]
1) GTP => 2,5-Diamino-6-(5-phospho-D-ribosylamino)pyrimidin-4(3H)-one. GTP + 4 H2O <=> Formate + 2,5-Diamino-6-(5-phospho-D-ribosylamino)pyrimidin-4(3H)-one + 2 Orthophosphate (R00425, EC 3.5.4.25). Catalysed by 3,4-dihydroxy 2-butanone 4-phosphate synthase / GTP cyclohydrolase II: ribAB (TepiRe1_1992).
2) 2,5-Diamino-6-(5-phospho-D-ribosylamino)pyrimidin-4(3H)-one => 5-Amino-6-(5'-phosphoribosylamino)uracil. 2,5-Diamino-6-(5-phospho-D-ribosylamino)pyrimidin-4(3H)-one + H2O <=> 5-Amino-6-(5'-phosphoribosylamino)uracil + Ammonia (R03459, EC 3.5.4.26). Catalysed by diaminohydroxyphosphoribosylaminopyrimidine deaminase / 5-amino-6-(5-phosphoribosylamino)uracil reductase: ribD (TepiRe1_1994).
3) 5-Amino-6-(5'-phosphoribosylamino)uracil => 5-Amino-6-(5'-phospho-D-ribitylamino)uracil. 5-Amino-6-(5'-phospho-D-ribitylamino)uracil + NADP+ <=> 5-Amino-6-(5'-phosphoribosylamino)uracil + NADPH + H+ (R03458, EC 1.1.1.193). Catalysed by diaminohydroxyphosphoribosylaminopyrimidine deaminase / 5-amino-6-(5-phosphoribosylamino)uracil reductase: ribD.
4) 5-Amino-6-(5'-phospho-D-ribitylamino)uracil => 5-Amino-6-(1-D-ribitylamino)uracil. Reaction R07280. No gene is listed for this step.
5) New starting compound: D-Ribulose 5-phosphate => L-3,4-Dihydroxybutan-2-one 4-phosphate. D-Ribulose 5-phosphate <=> L-3,4-Dihydroxybutan-2-one 4-phosphate + Formate (R07281, EC 4.1.99.12). Catalysed by 3,4-dihydroxy 2-butanone 4-phosphate synthase / GTP cyclohydrolase II: ribAB.
6) 5-Amino-6-(1-D-ribitylamino)uracil + L-3,4-Dihydroxybutan-2-one 4-phosphate => 6,7-Dimethyl-8-(D-ribityl)lumazine. 5-Amino-6-(1-D-ribitylamino)uracil + L-3,4-Dihydroxybutan-2-one 4-phosphate <=> 6,7-Dimethyl-8-(D-ribityl)lumazine + 2 H2O + Orthophosphate (R04457, EC 2.5.1.78). Catalysed by 6,7-dimethyl-8-ribityllumazine synthase: ribH (TepiRe1_1991).
7) 6,7-Dimethyl-8-(D-ribityl)lumazine => Riboflavin. 2 6,7-Dimethyl-8-(D-ribityl)lumazine <=> Riboflavin + 5-Amino-6-(1-D-ribitylamino)uracil (R00066, EC 2.5.1.9). Catalysed by riboflavin synthase: ribE (TepiRe1_1993).
8) Riboflavin => FMN. ATP + Riboflavin <=> ADP + FMN (R00549, EC 2.7.1.26). Catalysed by riboflavin kinase / FMN adenylyltransferase: TepiRe1_1385.
9) FMN => FAD. ATP + FMN <=> Diphosphate + FAD (R00161, EC 2.7.7.2). Catalysed by riboflavin kinase / FMN adenylyltransferase: TepiRe1_1385.

[Further reactions]
Dimethylallyl diphosphate => Dimethylallyl phosphate. Dimethylallyl diphosphate + H2O <=> Dimethylallyl phosphate + Orthophosphate (R12896, EC 3.6.1.-). Catalysed by ADP-ribose diphosphatase: nudF (TepiRe1_1495).

[Compounds on the reference map, across all species]
FAD; GTP; FMN; D-Ribulose 5-phosphate; Dimethylallyl diphosphate; Riboflavin; Ribitol; Reduced riboflavin; 5-Amino-6-(5'-phosphoribosylamino)uracil; 2,5-Diamino-6-(5-phospho-D-ribosylamino)pyrimidin-4(3H)-one; FADH2; Prenol; Lumichrome; Reduced FMN; Dimethylbenzimidazole; 6,7-Dimethyl-8-(D-ribityl)lumazine; 5-Amino-6-(5'-phospho-D-ribitylamino)uracil; 5-Amino-6-(1-D-ribitylamino)uracil; 7-Hydroxy-6-methyl-8-ribityllumazine; L-3,4-Dihydroxybutan-2-one 4-phosphate; 2-Amino-5-formylamino-6-(5-phospho-D-ribosylamino)pyrimidin-4(3H)-one; 2,5-Diamino-6-(5-phospho-D-ribitylamino)pyrimidin-4(3H)-one; Dimethylallyl phosphate; Prenylated FMNH2

[Related pathways]
Pentose phosphate pathway; Pentose and glucuronate interconversions; Purine metabolism; Porphyrin metabolism; Terpenoid backbone biosynthesis
